Aminoacyl-tRNA biosynthesis - Mucinivorans hirudinis
KEGG pathway rbc00970
Organism: Mucinivorans hirudinis (Prokaryotes > Bacteria > Bacteroidota > Mucinivorans)
The steps and any description are KEGG's general ones. This genome's genes are matched to them by orthology.
Class: Genetic Information Processing > Translation

[Reactions]
  L-Tyrosine => L-Tyrosyl-tRNA(Tyr). ATP + L-Tyrosine + tRNA(Tyr) <=> AMP + Diphosphate + L-Tyrosyl-tRNA(Tyr) (R02918, EC 6.1.1.1). Catalysed by tyrosyl-tRNA synthetase: BN938_0787.
  L-Alanine => L-Alanyl-tRNA. ATP + L-Alanine + tRNA(Ala) <=> AMP + Diphosphate + L-Alanyl-tRNA (R03038, EC 6.1.1.7). Catalysed by alanyl-tRNA synthetase: BN938_1906.
  L-Arginine => L-Arginyl-tRNA(Arg). ATP + L-Arginine + tRNA(Arg) <=> AMP + Diphosphate + L-Arginyl-tRNA(Arg) (R03646, EC 6.1.1.19). Catalysed by arginyl-tRNA synthetase: BN938_2590.
  L-Asparagine => L-Asparaginyl-tRNA(Asn). ATP + L-Asparagine + tRNA(Asn) <=> AMP + Diphosphate + L-Asparaginyl-tRNA(Asn) (R03648, EC 6.1.1.22). Catalysed by asparaginyl-tRNA synthetase: BN938_1119.
  L-Cysteine => L-Cysteinyl-tRNA(Cys). ATP + L-Cysteine + tRNA(Cys) <=> AMP + Diphosphate + L-Cysteinyl-tRNA(Cys) (R03650, EC 6.1.1.16). Catalysed by cysteinyl-tRNA synthetase: BN938_1492.
  L-Glutamine => Glutaminyl-tRNA. ATP + L-Glutamine + tRNA(Gln) <=> AMP + Diphosphate + Glutaminyl-tRNA (R03652, EC 6.1.1.18). Catalysed by glutaminyl-tRNA synthetase: BN938_2045.
  Glycine => Glycyl-tRNA(Gly). ATP + Glycine + tRNA(Gly) <=> AMP + Diphosphate + Glycyl-tRNA(Gly) (R03654, EC 6.1.1.14). Catalysed by glycyl-tRNA synthetase: BN938_0236.
  L-Histidine => L-Histidyl-tRNA(His). ATP + L-Histidine + tRNA(His) <=> AMP + Diphosphate + L-Histidyl-tRNA(His) (R03655, EC 6.1.1.21). Catalysed by histidyl-tRNA synthetase: BN938_0804.
  L-Isoleucine => L-Isoleucyl-tRNA(Ile). ATP + L-Isoleucine + tRNA(Ile) <=> AMP + Diphosphate + L-Isoleucyl-tRNA(Ile) (R03656, EC 6.1.1.5). Catalysed by isoleucyl-tRNA synthetase: BN938_1907.
  L-Leucine => L-Leucyl-tRNA. ATP + L-Leucine + tRNA(Leu) <=> AMP + Diphosphate + L-Leucyl-tRNA (R03657, EC 6.1.1.4). Catalysed by leucyl-tRNA synthetase: BN938_1454.
  L-Lysine => L-Lysyl-tRNA. ATP + L-Lysine + tRNA(Lys) <=> AMP + Diphosphate + L-Lysyl-tRNA (R03658, EC 6.1.1.6). Catalysed by lysyl-tRNA synthetase, class II: BN938_2020.
  L-Methionine => L-Methionyl-tRNA. ATP + L-Methionine + tRNA(Met) <=> AMP + Diphosphate + L-Methionyl-tRNA (R03659, EC 6.1.1.10). Catalysed by methionyl-tRNA synthetase: BN938_0263.
  L-Methionyl-tRNA + 10-Formyltetrahydrofolate <=> Tetrahydrofolate + N-Formylmethionyl-tRNA (R03940, EC 2.1.2.9). Catalysed by methionyl-tRNA formyltransferase: BN938_0013.
  L-Phenylalanine => L-Phenylalanyl-tRNA(Phe). ATP + L-Phenylalanine + tRNA(Phe) <=> AMP + Diphosphate + L-Phenylalanyl-tRNA(Phe) (R03660, EC 6.1.1.20). Catalysed by phenylalanyl-tRNA synthetase alpha chain: BN938_0174; phenylalanyl-tRNA synthetase beta chain: BN938_1141.
  L-Proline => L-Prolyl-tRNA(Pro). ATP + L-Proline + tRNA(Pro) <=> AMP + Diphosphate + L-Prolyl-tRNA(Pro) (R03661, EC 6.1.1.15). Catalysed by prolyl-tRNA synthetase: BN938_2039.
  L-Serine => L-Seryl-tRNA(Ser). ATP + L-Serine + tRNA(Ser) <=> AMP + Diphosphate + L-Seryl-tRNA(Ser) (R03662, EC 6.1.1.11). Catalysed by seryl-tRNA synthetase: BN938_1179.
  L-Threonine => L-Threonyl-tRNA(Thr). ATP + L-Threonine + tRNA(Thr) <=> AMP + Diphosphate + L-Threonyl-tRNA(Thr) (R03663, EC 6.1.1.3). Catalysed by threonyl-tRNA synthetase: BN938_1924.
  L-Tryptophan => L-Tryptophanyl-tRNA(Trp). ATP + L-Tryptophan + tRNA(Trp) <=> AMP + Diphosphate + L-Tryptophanyl-tRNA(Trp) (R03664, EC 6.1.1.2). Catalysed by tryptophanyl-tRNA synthetase: BN938_1303.
  L-Valine => L-Valyl-tRNA(Val). ATP + L-Valine + tRNA(Val) <=> AMP + Diphosphate + L-Valyl-tRNA(Val) (R03665, EC 6.1.1.9). Catalysed by valyl-tRNA synthetase: BN938_0242.
  L-Aspartate => L-Aspartyl-tRNA(Asp). tRNA(Asp) + L-Aspartate + ATP <=> L-Aspartyl-tRNA(Asp) + Diphosphate + AMP (R05577, EC 6.1.1.12). Catalysed by aspartyl-tRNA synthetase: BN938_2834.
  L-Glutamate => L-Glutamyl-tRNA(Glu). tRNA(Glu) + L-Glutamate + ATP <=> L-Glutamyl-tRNA(Glu) + Diphosphate + AMP (R05578, EC 6.1.1.17). Catalysed by glutamyl-tRNA synthetase: BN938_0832.
  L-Serine => L-Seryl-tRNA(Sec). ATP + L-Serine + tRNA(Sec) <=> AMP + Diphosphate + L-Seryl-tRNA(Sec) (R08218, EC 6.1.1.11). Catalysed by seryl-tRNA synthetase: BN938_1179.

[Other genes on the map]
  BN938_1623: tRNA-Ala [K14218]
  BN938_2748: tRNA-Arg [K14219]
  BN938_2395: tRNA-Arg [K14219]
  BN938_1348: tRNA-Arg [K14219]
  BN938_2745: tRNA-Arg [K14219]
  BN938_2874: tRNA-Asn [K14220]
  BN938_2662: tRNA-Asp [K14221]
  BN938_2005: tRNA-Cys [K14222]
  BN938_1107: tRNA-Gln [K14223]
  BN938_0754: tRNA-Glu [K14224]
  BN938_1031: tRNA-Glu [K14224]
  BN938_1285: tRNA-Gly [K14225]
  BN938_0802: tRNA-Gly [K14225]
  BN938_0803: tRNA-Gly [K14225]
  BN938_1948: tRNA-His [K14226]
  BN938_1622: tRNA-Ile [K14227]
  BN938_1054: tRNA-Leu [K14228]
  BN938_2346: tRNA-Leu [K14228]
  BN938_0801: tRNA-Leu [K14228]
  BN938_1923: tRNA-Leu [K14228]
  BN938_1615: tRNA-Leu [K14228]
  BN938_0142: tRNA-Lys [K14229]
  BN938_1233: tRNA-Lys [K14229]
  BN938_0916: tRNA-Met [K14230]
  BN938_0985: tRNA-Met [K14230]
  BN938_1330: tRNA-Met [K14230]
  BN938_1900: tRNA-Phe [K14231]
  BN938_1169: tRNA-Pro [K14232]
  BN938_0870: tRNA-Pro [K14232]
  BN938_0350: tRNA-Ser [K14233]
  BN938_1610: tRNA-Ser [K14233]
  BN938_2787: tRNA-Ser [K14233]
  BN938_2997: tRNA-Thr [K14234]
  BN938_2999: tRNA-Thr [K14234]
  BN938_1283: tRNA-Thr [K14234]
  BN938_1287: tRNA-Trp [K14235]
  BN938_1284: tRNA-Tyr [K14236]
  BN938_2998: tRNA-Tyr [K14236]
  BN938_2189: tRNA-Val [K14237]
